# Cell cycle organisation > mitosis and meiosis > meiotic recombination > meiotic crossover > class I interference-sensitive crossover pathway > SHOC1-PTD heterodimer > component PTD

Organism: Utricularia gibba
Source: MapMan bin assignment (PLAZA 5.0)

Genes assigned to this bin (2):
- unitig_32.g11211
- unitig_32.g11220

Identifier: 13.3.5.5.1.4.1
Parent bin: Cell cycle organisation > mitosis and meiosis > meiotic recombination > meiotic crossover > class I interference-sensitive crossover pathway > SHOC1-PTD heterodimer
